# DNA damage response > nucleotide excision repair (NER) > multi-functional TFIIh complex > core module > subunit SSL1

Organism: Zoysia japonica ssp. nagirizaki
Source: MapMan bin assignment (PLAZA 5.0)

Genes assigned to this bin (1):
- Zjn_sc00056.1.g01940.1.cf.mkhc

Identifier: 14.6.3.2.2
Parent bin: DNA damage response > nucleotide excision repair (NER) > multi-functional TFIIh complex > core module
